Protoporphyrin-IX biosynthesis in Sphingomonas sabuli

Class: Porphyrin-containing compound metabolism. Proteins placed by automatic annotation (unreviewed entries).

Sub-pathway: 5-aminolevulinate from glycine
Step 1 of 1: 5-aminolevulinate synthase (EC 2.3.1.37). Genes: hemA (H8M03_00505, A0A7G9L2P2)
  succinyl-CoA + glycine + H(+) = 5-aminolevulinate + CO2 + CoA [RHEA:12921]

Sub-pathway: coproporphyrinogen-III from 5-aminolevulinate
Step 1 of 4: porphobilinogen synthase (EC 4.2.1.24). Genes: hemB (H8M03_11680, A0A7G9L1Z2)
  2 5-aminolevulinate = porphobilinogen + 2 H2O + H(+) [RHEA:24064]
Step 2 of 4: hydroxymethylbilane synthase (EC 2.5.1.61). Genes: hemC (H8M03_08520, A0A7G9L0C8)
  4 porphobilinogen + H2O = hydroxymethylbilane + 4 NH4(+) [RHEA:13185]
Step 4 of 4: uroporphyrinogen decarboxylase (EC 4.1.1.37). Genes: hemE (H8M03_08665, A0A7G9L611)
  uroporphyrinogen III + 4 H(+) = coproporphyrinogen III + 4 CO2 [RHEA:19865]

Sub-pathway: protoporphyrin-IX from protoporphyrinogen-IX
Step 1 of 1. Genes: H8M03_08660 (A0A7G9L0F1)
  protoporphyrinogen IX + 3 A = protoporphyrin IX + 3 AH2 [RHEA:62000]
